EMBL GEMs Sphaerobacter thermophilus DSM 20745: Glycerophospholipid metabolism
Organism: Sphaerobacter thermophilus DSM 20745
99 reactions and 11 genes.
The model file names no subsystems; reactions are grouped by the subsystem or pathway that their identifiers have in BiGG, VMH, KEGG or MetaCyc, so a group may be only a fragment of its pathway.

reaction | equation | compartment | EC | gene rule | PMID
Acyl-(acyl carrier protein):phosphate acyltransferase (C12:0) | Dodecanoyl-ACP (n-C12:0ACP) + H+ + Phosphate -> Acyl carrier protein + Dodecanoly-phosphate (n-C12:0) | cytosol | - | WP_041399632.1 | -
Acyl-phosphate:glycerol-3-phosphate acyltransferase (C12:0) | Dodecanoly-phosphate (n-C12:0) + Glycerol 3-phosphate -> 1-dodecanoyl-sn-glycerol 3-phosphate + H+ + Phosphate | cytosol | - | WP_052295399.1 | -
1-tetradecanoyl-sn-glycerol 3-phosphate O-acyltransferase (n-C12:0) | 1-dodecanoyl-sn-glycerol 3-phosphate + Dodecanoyl-ACP (n-C12:0ACP) -> Acyl carrier protein + 1,2-didodecanoyl-sn-glycerol 3-phosphate | cytosol | 2.3.1.51 | - | -
CDP-diacylglycerol synthetase (n-C12:0) | CTP + H+ + 1,2-didodecanoyl-sn-glycerol 3-phosphate -> CDP-1,2-didodecanoylglycerol + Diphosphate | cytosol | 2.7.7.41 | WP_012871741.1 or WP_012872219.1 | -
Phosphatidylglycerol synthase (n-C12:0) | CDP-1,2-didodecanoylglycerol + Glycerol 3-phosphate -> CMP + H+ + Phosphatidylglycerophosphate (didodecanoyl, n-C12:0) | cytosol | 2.7.8.5 | WP_012871927.1 | -
Acyl-(acyl carrier protein):phosphate acyltransferase (C14:0) | H+ + Myristoyl-ACP (n-C14:0ACP) + Phosphate -> Acyl carrier protein + Tetradecanoyl-phosphate (n-C14:0) | cytosol | - | WP_041399632.1 | -
Acyl-phosphate:glycerol-3-phosphate acyltransferase (C14:0) | Glycerol 3-phosphate + Tetradecanoyl-phosphate (n-C14:0) -> 1-tetradecanoyl-sn-glycerol 3-phosphate + H+ + Phosphate | cytosol | - | WP_052295399.1 | -
1-tetradecanoyl-sn-glycerol 3-phosphate O-acyltransferase (n-C14:0) | 1-tetradecanoyl-sn-glycerol 3-phosphate + Myristoyl-ACP (n-C14:0ACP) -> Acyl carrier protein + 1,2-ditetradecanoyl-sn-glycerol 3-phosphate | cytosol | 2.3.1.51 | - | -
CDP-diacylglycerol synthetase (n-C14:0) | CTP + H+ + 1,2-ditetradecanoyl-sn-glycerol 3-phosphate -> CDP-1,2-ditetradecanoylglycerol + Diphosphate | cytosol | 2.7.7.41 | WP_012871741.1 or WP_012872219.1 | -
Phosphatidylglycerol synthase (n-C14:0) | CDP-1,2-ditetradecanoylglycerol + Glycerol 3-phosphate -> CMP + H+ + Phosphatidylglycerophosphate (ditetradecanoyl, n-C14:0) | cytosol | - | WP_012871927.1 | -
Acyl-(acyl carrier protein):phosphate acyltransferase (C14:1) | H+ + Phosphate + Cis-tetradec-7-enoyl-[acyl-carrier protein] (n-C14:1) -> Acyl carrier protein + Tetradecanoyl-phosphate (n-C14:1) | cytosol | - | WP_041399632.1 | -
Acyl-phosphate:glycerol-3-phosphate acyltransferase (C14:1) | Glycerol 3-phosphate + Tetradecanoyl-phosphate (n-C14:1) -> 1-tetradec-7-enoyl-sn-glycerol 3-phosphate + H+ + Phosphate | cytosol | - | WP_052295399.1 | -
1-tetradec-7-enoyl-sn-glycerol 3-phosphate O-acyltransferase (n-C14:1) | 1-tetradec-7-enoyl-sn-glycerol 3-phosphate + Cis-tetradec-7-enoyl-[acyl-carrier protein] (n-C14:1) -> Acyl carrier protein + 1,2-ditetradec-7-enoyl-sn-glycerol 3-phosphate | cytosol | 2.3.1.51 | - | -
CDP-diacylglycerol synthetase (n-C14:1) | CTP + H+ + 1,2-ditetradec-7-enoyl-sn-glycerol 3-phosphate -> CDP-1,2-ditetradec-7-enoylglycerol + Diphosphate | cytosol | 2.7.7.41 | WP_012872219.1 | -
Phosphatidylglycerol synthase (n-C14:1) | CDP-1,2-ditetradec-7-enoylglycerol + Glycerol 3-phosphate -> CMP + H+ + Phosphatidylglycerophosphate (ditetradec-7-enoyl, n-C14:1) | cytosol | - | - | -
Phosphatidylserine syntase (n-C14:1) | CDP-1,2-ditetradec-7-enoylglycerol + L-Serine -> CMP + H+ + Phosphatidylserine (ditetradec-7-enoyl, n-C14:1) | cytosol | - | - | -
Phosphatidylserine decarboxylase (n-C14:1) | H+ + Phosphatidylserine (ditetradec-7-enoyl, n-C14:1) -> CO2 + Phosphatidylethanolamine (ditetradec-7-enoyl, n-C14:1) | cytosol | - | WP_012871631.1 | -
Acyl-(acyl carrier protein):phosphate acyltransferase (C16:0) | H+ + Palmitoyl-ACP (n-C16:0ACP) + Phosphate -> Acyl carrier protein + Hexadecanoyl-phosphate (n-C16:0) | cytosol | - | WP_041399632.1 | -
Acyl-phosphate:glycerol-3-phosphate acyltransferase (C16:0) | Glycerol 3-phosphate + Hexadecanoyl-phosphate (n-C16:0) -> 1-hexadecanoyl-sn-glycerol 3-phosphate + H+ + Phosphate | cytosol | - | WP_052295399.1 | -
1-hexadecanoyl-sn-glycerol 3-phosphate O-acyltransferase (n-C16:0) | 1-hexadecanoyl-sn-glycerol 3-phosphate + Palmitoyl-ACP (n-C16:0ACP) -> Acyl carrier protein + 1,2-dihexadecanoyl-sn-glycerol 3-phosphate | cytosol | 2.3.1.51 | WP_012870924.1 or WP_012871926.1 | -
CDP-diacylglycerol synthetase (n-C16:0) | CTP + H+ + 1,2-dihexadecanoyl-sn-glycerol 3-phosphate -> CDP-1,2-dihexadecanoylglycerol + Diphosphate | cytosol | 2.7.7.41 | WP_012871741.1 or WP_012872219.1 | -
Phosphatidylglycerol synthase (n-C16:0) | CDP-1,2-dihexadecanoylglycerol + Glycerol 3-phosphate -> CMP + H+ + Phosphatidylglycerophosphate (dihexadecanoyl, n-C16:0) | cytosol | 2.7.8.5 | WP_012871927.1 | -
Acyl-(acyl carrier protein):phosphate acyltransferase (C16:1) | H+ + Cis-hexadec-9-enoyl-[acyl-carrier protein] (n-C16:1) + Phosphate -> Acyl carrier protein + Hexadecanoyl-phosphate (n-C16:1) | cytosol | - | WP_041399632.1 | -
Acyl-phosphate:glycerol-3-phosphate acyltransferase (C16:1) | Glycerol 3-phosphate + Hexadecanoyl-phosphate (n-C16:1) -> 1-hexadec-9-enoyl-sn-glycerol 3-phosphate + H+ + Phosphate | cytosol | - | WP_052295399.1 | -
1-hexadec-7-enoyl-sn-glycerol 3-phosphate O-acyltransferase (n-C16:1) | 1-hexadec-9-enoyl-sn-glycerol 3-phosphate + Cis-hexadec-9-enoyl-[acyl-carrier protein] (n-C16:1) -> Acyl carrier protein + 1,2-dihexadec-9-enoyl-sn-glycerol 3-phosphate | cytosol | 2.3.1.51 | WP_012870924.1 | -
CDP-diacylglycerol synthetase (n-C16:1) | CTP + H+ + 1,2-dihexadec-9-enoyl-sn-glycerol 3-phosphate -> CDP-1,2-dihexadec-9-enoylglycerol + Diphosphate | cytosol | 2.7.7.41 | WP_012871741.1 or WP_012872219.1 | -
Phosphatidylglycerol synthase (n-C16:1) | CDP-1,2-dihexadec-9-enoylglycerol + Glycerol 3-phosphate -> CMP + H+ + Phosphatidylglycerophosphate (dihexadec-9-enoyl, n-C16:1) | cytosol | 2.7.8.5 | WP_012871927.1 | -
Acyl-(acyl carrier protein):phosphate acyltransferase (C18:0) | H+ + Octadecanoyl-ACP (n-C18:0ACP) + Phosphate -> Acyl carrier protein + Octadecanoyl-phosphate (n-C18:0) | cytosol | - | WP_041399632.1 | -
Acyl-phosphate:glycerol-3-phosphate acyltransferase (C18:0) | Glycerol 3-phosphate + Octadecanoyl-phosphate (n-C18:0) -> 1-octadecanoyl-sn-glycerol 3-phosphate + H+ + Phosphate | cytosol | - | WP_052295399.1 | -
1-octadecanoyl-sn-glycerol 3-phosphate O-acyltransferase (n-C18:0) | 1-octadecanoyl-sn-glycerol 3-phosphate + Octadecanoyl-ACP (n-C18:0ACP) -> Acyl carrier protein + 1,2-dioctadecanoyl-sn-glycerol 3-phosphate | cytosol | 2.3.1.51 | WP_012870924.1 | -
CDP-diacylglycerol synthetase (n-C18:0) | CTP + H+ + 1,2-dioctadecanoyl-sn-glycerol 3-phosphate -> CDP-1,2-dioctadecanoylglycerol + Diphosphate | cytosol | 2.7.7.41 | WP_012871741.1 or WP_012872219.1 | -
Phosphatidylglycerol synthase (n-C18:0) | CDP-1,2-dioctadecanoylglycerol + Glycerol 3-phosphate -> CMP + H+ + Phosphatidylglycerophosphate (dioctadecanoyl, n-C18:0) | cytosol | 2.7.8.5 | WP_012871927.1 | -
Acyl-(acyl carrier protein):phosphate acyltransferase (C18:1) | H+ + Cis-octadec-11-enoyl-[acyl-carrier protein] (n-C18:1) + Phosphate -> Acyl carrier protein + Octadecanoyl-phosphate (n-C18:1) | cytosol | - | WP_041399632.1 | -
Acyl-phosphate:glycerol-3-phosphate acyltransferase (C18:1) | Glycerol 3-phosphate + Octadecanoyl-phosphate (n-C18:1) -> 1-octadec-11-enoyl-sn-glycerol 3-phosphate + H+ + Phosphate | cytosol | - | WP_052295399.1 | -
1-octadec-7-enoyl-sn-glycerol 3-phosphate O-acyltransferase (n-C18:1) | 1-octadec-11-enoyl-sn-glycerol 3-phosphate + Cis-octadec-11-enoyl-[acyl-carrier protein] (n-C18:1) -> Acyl carrier protein + 1,2-dioctadec-11-enoyl-sn-glycerol 3-phosphate | cytosol | 2.3.1.51 | WP_012870924.1 | -
CDP-diacylglycerol synthetase (n-C18:1) | CTP + H+ + 1,2-dioctadec-11-enoyl-sn-glycerol 3-phosphate -> CDP-1,2-dioctadec-11-enoylglycerol + Diphosphate | cytosol | 2.7.7.41 | WP_012871741.1 or WP_012872219.1 | -
Phosphatidylglycerol synthase (n-C18:1) | CDP-1,2-dioctadec-11-enoylglycerol + Glycerol 3-phosphate -> CMP + H+ + Phosphatidylglycerophosphate (dioctadec-11-enoyl, n-C18:1) | cytosol | 2.7.8.5 | WP_012871927.1 | -
Phosphatidylserine syntase (n-C18:1) | CDP-1,2-dioctadec-11-enoylglycerol + L-Serine -> CMP + H+ + Phosphatidylserine (dioctadec-11-enoyl, n-C18:1) | cytosol | 2.7.8.8 | - | -
Phosphatidylserine decarboxylase (n-C18:1) | H+ + Phosphatidylserine (dioctadec-11-enoyl, n-C18:1) -> CO2 + Phosphatidylethanolamine (dioctadec-11-enoyl, n-C18:1) | cytosol | 4.1.1.65 | WP_012871631.1 | -
Lysophospholipase L2 (2-acylglycerophosphotidate, n-C12:0) | 2-dodecanoyl-sn-glycerol 3-phosphate + H2O -> Dodecanoate (n-C12:0) + Glycerol 3-phosphate + 2 H+ | cytosol | 3.1.1.5 | - | -
2-acyl-glycerophospho-ethanolamine acyltransferase (n-C12:0) | 2-Acyl-sn-glycero-3-phosphoethanolamine (n-C12:0) + ATP + Dodecanoate (n-C12:0) -> AMP + Phosphatidylethanolamine (didodecanoyl, n-C12:0) + Diphosphate | cytosol | - | WP_012870899.1 | -
2-acyl-glycerophospho-glycerol acyltransferase (n-C12:0) | 2-Acyl-sn-glycero-3-phosphoglycerol (n-C12:0) + ATP + Dodecanoate (n-C12:0) -> AMP + Phosphatidylglycerol (didodecanoyl, n-C12:0) + Diphosphate | cytosol | - | WP_012870899.1 | -
Glycerol-3-phosphate dehydrogenase (NAD) | Glycerol 3-phosphate + NAD+ <-> Dihydroxyacetone phosphate + H+ + NADH | cytosol | 1.1.1.94 | WP_012872337.1 | -
Lysophospholipase L2 (2-acylglycerophosphotidate, n-C14:0) | 2-tetradecanoyl-sn-glycerol 3-phosphate + H2O -> Glycerol 3-phosphate + 2 H+ + Tetradecanoate (n-C14:0) | cytosol | 3.1.1.5 | - | -
2-acyl-glycerophospho-ethanolamine acyltransferase (n-C14:0) | 2-Acyl-sn-glycero-3-phosphoethanolamine (n-C14:0) + ATP + Tetradecanoate (n-C14:0) -> AMP + Phosphatidylethanolamine (ditetradecanoyl, n-C14:0) + Diphosphate | cytosol | - | WP_012870899.1 | -
2-acyl-glycerophospho-glycerol acyltransferase (n-C14:0) | 2-Acyl-sn-glycero-3-phosphoglycerol (n-C14:0) + ATP + Tetradecanoate (n-C14:0) -> AMP + Phosphatidylglycerol (ditetradecanoyl, n-C14:0) + Diphosphate | cytosol | - | WP_012870899.1 | -
Lysophospholipase L2 (2-acylglycerophosphotidate, n-C16:0) | 2-hexadecanoyl-sn-glycerol 3-phosphate + H2O -> Glycerol 3-phosphate + 2 H+ + Hexadecanoate (n-C16:0) | cytosol | 3.1.1.5 | - | -
2-acyl-glycerophospho-ethanolamine acyltransferase (n-C16:0) | 2-Acyl-sn-glycero-3-phosphoethanolamine (n-C16:0) + ATP + Hexadecanoate (n-C16:0) -> AMP + Phosphatidylethanolamine (dihexadecanoyl, n-C16:0) + Diphosphate | cytosol | 2.3.1.40 | WP_012870899.1 | -
2-acyl-glycerophospho-glycerol acyltransferase (n-C16:0) | 2-Acyl-sn-glycero-3-phosphoglycerol (n-C16:0) + ATP + Hexadecanoate (n-C16:0) -> AMP + Phosphatidylglycerol (dihexadecanoyl, n-C16:0) + Diphosphate | cytosol | - | WP_012870899.1 | -
Lysophospholipase L2 (2-acylglycerophosphotidate, n-C16:1) | 2-hexadec-9-enoyl-sn-glycerol 3-phosphate + H2O -> Glycerol 3-phosphate + 2 H+ + Hexadecenoate (n-C16:1) | cytosol | - | - | -
2-acyl-glycerophospho-ethanolamine acyltransferase (n-C16:1) | 2-Acyl-sn-glycero-3-phosphoethanolamine (n-C16:1) + ATP + Hexadecenoate (n-C16:1) -> AMP + Phosphatidylethanolamine (dihexadec-9enoyl, n-C16:1) + Diphosphate | cytosol | - | WP_012870899.1 | -
2-acyl-glycerophospho-glycerol acyltransferase (n-C16:1) | 2-Acyl-sn-glycero-3-phosphoglycerol (n-C16:1) + ATP + Hexadecenoate (n-C16:1) -> AMP + Phosphatidylglycerol (dihexadec-9-enoyl, n-C16:1) + Diphosphate | cytosol | - | WP_012870899.1 | -
Lysophospholipase L2 (2-acylglycerophosphotidate, n-C18:0) | 2-octadecanoyl-sn-glycerol 3-phosphate + H2O -> Glycerol 3-phosphate + 2 H+ + Octadecanoate (n-C18:0) | cytosol | 3.1.1.5 | - | -
2-acyl-glycerophospho-ethanolamine acyltransferase (n-C18:0) | 2-Acyl-sn-glycero-3-phosphoethanolamine (n-C18:0) + ATP + Octadecanoate (n-C18:0) -> AMP + Phosphatidylethanolamine (dioctadecanoyl, n-C18:0) + Diphosphate | cytosol | 2.3.1.40 | WP_012870899.1 | -
2-acyl-glycerophospho-glycerol acyltransferase (n-C18:0) | 2-Acyl-sn-glycero-3-phosphoglycerol (n-C18:0) + ATP + Octadecanoate (n-C18:0) -> AMP + Phosphatidylglycerol (dioctadecanoyl, n-C18:0) + Diphosphate | cytosol | - | WP_012870899.1 | -
Lysophospholipase L2 (2-acylglycerophosphotidate, n-C18:1) | 2-octadec-11-enoyl-sn-glycerol 3-phosphate + H2O -> Glycerol 3-phosphate + 2 H+ + Octadecenoate (n-C18:1) | cytosol | - | - | -
2-acyl-glycerophospho-ethanolamine acyltransferase (n-C18:1) | 2-Acyl-sn-glycero-3-phosphoethanolamine (n-C18:1) + ATP + Octadecenoate (n-C18:1) -> AMP + Phosphatidylethanolamine (dioctadec-11-enoyl, n-C18:1) + Diphosphate | cytosol | - | WP_012870899.1 | -
2-acyl-glycerophospho-glycerol acyltransferase (n-C18:1) | 2-Acyl-sn-glycero-3-phosphoglycerol (n-C18:1) + ATP + Octadecenoate (n-C18:1) -> AMP + Phosphatidylglycerol (dioctadec-11-enoyl, n-C18:1) + Diphosphate | cytosol | - | WP_012870899.1 | -
Lysophospholipase L2 (2-acylglycerophosphoethanolamine, n-C14:1) | 2-Acyl-sn-glycero-3-phosphoethanolamine (n-C14:1) + H2O -> Sn-Glycero-3-phosphoethanolamine + H+ + Tetradecenoate (n-C14:1) | cytosol | - | - | -
Glycerophosphodiester phosphodiesterase (Glycerophosphoethanolamine) | Sn-Glycero-3-phosphoethanolamine + H2O -> Ethanolamine + Glycerol 3-phosphate + H+ | cytosol | 3.1.4.46 | WP_012870819.1 | -
2-acyl-glycerophospho-ethanolamine acyltransferase (n-C14:1) | 2-Acyl-sn-glycero-3-phosphoethanolamine (n-C14:1) + ATP + Tetradecenoate (n-C14:1) -> AMP + Phosphatidylethanolamine (ditetradec-7-enoyl, n-C14:1) + Diphosphate | cytosol | - | WP_012870899.1 | -
2-acyl-glycerophospho-glycerol acyltransferase (n-C14:1) | 2-Acyl-sn-glycero-3-phosphoglycerol (n-C14:1) + ATP + Tetradecenoate (n-C14:1) -> AMP + Phosphatidylglycerol (ditetradec-7-enoyl, n-C14:1) + Diphosphate | cytosol | - | WP_012870899.1 | -
Lysophospholipase L2 (2-acylglycerophosphoethanolamine, n-C18:1) | 2-Acyl-sn-glycero-3-phosphoethanolamine (n-C18:1) + H2O -> Sn-Glycero-3-phosphoethanolamine + H+ + Octadecenoate (n-C18:1) | cytosol | - | - | -
Lysophospholipase L2 (2-acylglycerophosphoglycerol, n-C14:0) | 2-Acyl-sn-glycero-3-phosphoglycerol (n-C14:0) + H2O -> Glycerophosphoglycerol + H+ + Tetradecanoate (n-C14:0) | cytosol | - | - | -
Glycerophosphodiester phosphodiesterase (Glycerophosphoglycerol) | Glycerophosphoglycerol + H2O -> Glycerol + Glycerol 3-phosphate + H+ | cytosol | 3.1.4.46 | WP_012870819.1 | -
Lysophospholipase L2 (2-acylglycerophosphoglycerol, n-C14:1) | 2-Acyl-sn-glycero-3-phosphoglycerol (n-C14:1) + H2O -> Glycerophosphoglycerol + H+ + Tetradecenoate (n-C14:1) | cytosol | - | - | -
Lysophospholipase L2 (2-acylglycerophosphoglycerol, n-C16:0) | 2-Acyl-sn-glycero-3-phosphoglycerol (n-C16:0) + H2O -> Glycerophosphoglycerol + H+ + Hexadecanoate (n-C16:0) | cytosol | - | - | -
Lysophospholipase L2 (2-acylglycerophosphoglycerol, n-C16:1) | 2-Acyl-sn-glycero-3-phosphoglycerol (n-C16:1) + H2O -> Glycerophosphoglycerol + H+ + Hexadecenoate (n-C16:1) | cytosol | - | - | -
Lysophospholipase L2 (2-acylglycerophosphoglycerol, n-C18:0) | 2-Acyl-sn-glycero-3-phosphoglycerol (n-C18:0) + H2O -> Glycerophosphoglycerol + H+ + Octadecanoate (n-C18:0) | cytosol | - | - | -
Lysophospholipase L2 (2-acylglycerophosphoglycerol, n-C18:1) | 2-Acyl-sn-glycero-3-phosphoglycerol (n-C18:1) + H2O -> Glycerophosphoglycerol + H+ + Octadecenoate (n-C18:1) | cytosol | - | - | -
Phosphatidylglycerol phosphate phosphatase (periplasm, n-C14:0) | H2O + Phosphatidylglycerophosphate (didodecanoyl, n-C12:0) -> Phosphatidylglycerol (didodecanoyl, n-C12:0) + Phosphate | periplasm | 3.1.3.27 | - | -
Phospholipase A1 (phosphatidylglycerol, n-C12:0) (periplasm) | H2O + Phosphatidylglycerol (didodecanoyl, n-C12:0) -> 2-Acyl-sn-glycero-3-phosphoglycerol (n-C12:0) + Dodecanoate (n-C12:0) + H+ | periplasm | - | - | -
Phospholipase A2 (phosphatidylglycerol, n-C12:0) (periplasm) | H2O + Phosphatidylglycerol (didodecanoyl, n-C12:0) -> 1-Acyl-sn-glycero-3-phosphoglycerol (n-C12:0) + Dodecanoate (n-C12:0) + H+ | periplasm | - | - | -
Lysophospholipase L1 (2-acylglycerophosphoglycerol, n-C12:0) (periplasm) | 1-Acyl-sn-glycero-3-phosphoglycerol (n-C12:0) + H2O -> Dodecanoate (n-C12:0) + Glycerophosphoglycerol + H+ | periplasm | - | - | -
Phosphatidylglycerol phosphate phosphatase (periplasm, n-C14:0) | H2O + Phosphatidylglycerophosphate (ditetradecanoyl, n-C14:0) -> Phosphatidylglycerol (ditetradecanoyl, n-C14:0) + Phosphate | periplasm | - | - | -
Phospholipase A1 (phosphatidylglycerol, n-C14:0) (periplasm) | H2O + Phosphatidylglycerol (ditetradecanoyl, n-C14:0) -> 2-Acyl-sn-glycero-3-phosphoglycerol (n-C14:0) + H+ + Tetradecanoate (n-C14:0) | periplasm | - | - | -
Phosphatidylglycerol phosphate phosphatase (periplasm, n-C14:1) | H2O + Phosphatidylglycerophosphate (ditetradec-7-enoyl, n-C14:1) -> Phosphatidylglycerol (ditetradec-7-enoyl, n-C14:1) + Phosphate | periplasm | - | - | -
Phospholipase A1 (phosphatidylglycerol, n-C14:1) (periplasm) | H2O + Phosphatidylglycerol (ditetradec-7-enoyl, n-C14:1) -> 2-Acyl-sn-glycero-3-phosphoglycerol (n-C14:1) + H+ + Tetradecenoate (n-C14:1) | periplasm | - | - | -
Phosphatidylglycerol phosphate phosphatase (periplasm, n-C16:0) | H2O + Phosphatidylglycerophosphate (dihexadecanoyl, n-C16:0) -> Phosphatidylglycerol (dihexadecanoyl, n-C16:0) + Phosphate | periplasm | 3.1.3.27 | - | -
Phospholipase A1 (phosphatidylglycerol, n-C16:0) (periplasm) | H2O + Phosphatidylglycerol (dihexadecanoyl, n-C16:0) -> 2-Acyl-sn-glycero-3-phosphoglycerol (n-C16:0) + H+ + Hexadecanoate (n-C16:0) | periplasm | - | - | -
Phosphatidylglycerol phosphate phosphatase (periplasm, n-C16:1) | H2O + Phosphatidylglycerophosphate (dihexadec-9-enoyl, n-C16:1) -> Phosphatidylglycerol (dihexadec-9-enoyl, n-C16:1) + Phosphate | periplasm | 3.1.3.27 | - | -
Phospholipase A1 (phosphatidylglycerol, n-C16:1) (periplasm) | H2O + Phosphatidylglycerol (dihexadec-9-enoyl, n-C16:1) -> 2-Acyl-sn-glycero-3-phosphoglycerol (n-C16:1) + H+ + Hexadecenoate (n-C16:1) | periplasm | - | - | -
Phosphatidylglycerol phosphate phosphatase (periplasm, n-C18:0) | H2O + Phosphatidylglycerophosphate (dioctadecanoyl, n-C18:0) -> Phosphatidylglycerol (dioctadecanoyl, n-C18:0) + Phosphate | periplasm | 3.1.3.27 | - | -
Phospholipase A1 (phosphatidylglycerol, n-C18:0) (periplasm) | H2O + Phosphatidylglycerol (dioctadecanoyl, n-C18:0) -> 2-Acyl-sn-glycero-3-phosphoglycerol (n-C18:0) + H+ + Octadecanoate (n-C18:0) | periplasm | - | - | -
Phosphatidylglycerol phosphate phosphatase (periplasm, n-C18:1) | H2O + Phosphatidylglycerophosphate (dioctadec-11-enoyl, n-C18:1) -> Phosphatidylglycerol (dioctadec-11-enoyl, n-C18:1) + Phosphate | periplasm | 3.1.3.27 | - | -
Phospholipase A1 (phosphatidylglycerol, n-C18:1) (periplasm) | H2O + Phosphatidylglycerol (dioctadec-11-enoyl, n-C18:1) -> 2-Acyl-sn-glycero-3-phosphoglycerol (n-C18:1) + H+ + Octadecenoate (n-C18:1) | periplasm | - | - | -
Phospholipase A1 (phosphatidate, n-C12:0) (periplasm) | H2O + 1,2-didodecanoyl-sn-glycerol 3-phosphate -> 2-dodecanoyl-sn-glycerol 3-phosphate + Dodecanoate (n-C12:0) | periplasm | 3.1.1.32 | - | -
Phospholipase A1 (phosphatidate, n-C14:0) (periplasm) | H2O + 1,2-ditetradecanoyl-sn-glycerol 3-phosphate -> 2-tetradecanoyl-sn-glycerol 3-phosphate + Tetradecanoate (n-C14:0) | periplasm | 3.1.1.32 | - | -
Phospholipase A1 (phosphatidate, n-C16:0) (periplasm) | H2O + 1,2-dihexadecanoyl-sn-glycerol 3-phosphate -> 2-hexadecanoyl-sn-glycerol 3-phosphate + Hexadecanoate (n-C16:0) | periplasm | 3.1.1.32 | - | -
Phospholipase A1 (phosphatidate, n-C16:1) (periplasm) | H2O + 1,2-dihexadec-9-enoyl-sn-glycerol 3-phosphate -> 2-hexadec-9-enoyl-sn-glycerol 3-phosphate + Hexadecenoate (n-C16:1) | periplasm | - | - | -
Phospholipase A1 (phosphatidate, n-C18:0) (periplasm) | H2O + 1,2-dioctadecanoyl-sn-glycerol 3-phosphate -> 2-octadecanoyl-sn-glycerol 3-phosphate + Octadecanoate (n-C18:0) | periplasm | 3.1.1.32 | - | -
Phospholipase A1 (phosphatidate, n-C18:1) (periplasm) | H2O + 1,2-dioctadec-11-enoyl-sn-glycerol 3-phosphate -> 2-octadec-11-enoyl-sn-glycerol 3-phosphate + Octadecenoate (n-C18:1) | periplasm | - | - | -
Phospholipase A1 (phosphatidylethanolamine, n-C12:0) (periplasm) | H2O + Phosphatidylethanolamine (didodecanoyl, n-C12:0) -> 2-Acyl-sn-glycero-3-phosphoethanolamine (n-C12:0) + Dodecanoate (n-C12:0) + H+ | periplasm | - | - | -
Phospholipase A1 (phosphatidylethanolamine, n-C14:0) (periplasm) | H2O + Phosphatidylethanolamine (ditetradecanoyl, n-C14:0) -> 2-Acyl-sn-glycero-3-phosphoethanolamine (n-C14:0) + H+ + Tetradecanoate (n-C14:0) | periplasm | - | - | -
Phospholipase A1 (phosphatidylethanolamine, n-C14:1) (periplasm) | H2O + Phosphatidylethanolamine (ditetradec-7-enoyl, n-C14:1) -> 2-Acyl-sn-glycero-3-phosphoethanolamine (n-C14:1) + H+ + Tetradecenoate (n-C14:1) | periplasm | - | - | -
Phospholipase A1 (phosphatidylethanolamine, n-C16:0) (periplasm) | H2O + Phosphatidylethanolamine (dihexadecanoyl, n-C16:0) -> 2-Acyl-sn-glycero-3-phosphoethanolamine (n-C16:0) + H+ + Hexadecanoate (n-C16:0) | periplasm | 3.1.1.32 | - | -
Phospholipase A1 (phosphatidylethanolamine, n-C16:1) (periplasm) | H2O + Phosphatidylethanolamine (dihexadec-9enoyl, n-C16:1) -> 2-Acyl-sn-glycero-3-phosphoethanolamine (n-C16:1) + H+ + Hexadecenoate (n-C16:1) | periplasm | - | - | -
Phospholipase A1 (phosphatidylethanolamine, n-C18:0) (periplasm) | H2O + Phosphatidylethanolamine (dioctadecanoyl, n-C18:0) -> 2-Acyl-sn-glycero-3-phosphoethanolamine (n-C18:0) + H+ + Octadecanoate (n-C18:0) | periplasm | 3.1.1.32 | - | -
Phospholipase A1 (phosphatidylethanolamine, n-C18:1) (periplasm) | H2O + Phosphatidylethanolamine (dioctadec-11-enoyl, n-C18:1) -> 2-Acyl-sn-glycero-3-phosphoethanolamine (n-C18:1) + H+ + Octadecenoate (n-C18:1) | periplasm | - | - | -